Glyoxylate and dicarboxylate metabolism in Providencia rustigianii DSM 4541
Subsystem of AGORA2 Providencia rustigianii DSM 4541, a genome-scale metabolic model of Providencia rustigianii DSM 4541, version 2.01. It holds 13 reactions and 32 genes.
Reactions are grouped by the subsystem they have in other AGORA2 strains.

reaction | equation | compartment | EC | gene rule | PMID
Formate Dehydrogenase | Formate + NAD+ -> CO2 + NADH | cytoplasm | 1.2.1.2 | (500637.6.peg.1160 and 500637.6.peg.69 and 500637.6.peg.7010 and 500637.6.peg.7011 and 500637.6.peg.7012 and 500637.6.peg.7013 and 500637.6.peg.71 and 500637.6.peg.72) or (500637.6.peg.3482 and 500637.6.peg.3483 and 500637.6.peg.3484) or (500637.6.peg.4276 and 500637.6.peg.4277 and 500637.6.peg.4278) or 500637.6.peg.5199 or 500637.6.peg.70 | -
Glycolaldehyde Dehydrogenase | glycolaldehyde + H2O + NAD+ -> glycolate + 2 H+ + NADH | cytoplasm | 1.2.1.21 | - | -
Glyoxylate synthase, reversible | CoA + H+ + L-malate <-> Acetyl-CoA + glyoxylate + H2O | cytoplasm | 2.3.3.9 | 500637.6.peg.2444 or 500637.6.peg.6944 | -
Glyoxylate Oxidase | glyoxylate + H2O + NAD+ -> 2 H+ + NADH + oxalate(2-) | cytoplasm | - | 500637.6.peg.2272 or 500637.6.peg.2930 or 500637.6.peg.3936 or 500637.6.peg.6093 | -
Glycolate dehydrogenase (NAD) | glyoxylate + H+ + NADH -> glycolate + NAD+ | cytoplasm | 1.1.1.26 | 500637.6.peg.2932 or 500637.6.peg.3934 | -
Glycolate Dehydrogenase (NADP) | glyoxylate + H+ + NADPH -> glycolate + NADP+ | cytoplasm | 1.1.1.79 | 500637.6.peg.2932 or 500637.6.peg.3934 | -
hydroxypyruvate isomerase | 3-hydroxypyruvate <-> 2-Hydroxy-3-oxopropanoate | cytoplasm | 5.3.1.22 | 500637.6.peg.2580 or 500637.6.peg.6808 | -
tartronate semialdehyde reductase irreversible | 2-Hydroxy-3-oxopropanoate + H+ + NADH -> D-glycerate + NAD+ | cytoplasm | - | 500637.6.peg.2577 or 500637.6.peg.6811 | -
(R,R)-tartrate carboxy-lyase (D-glycerate-forming) | H+ + L-tartrate <-> CO2 + D-glycerate | cytoplasm | 4.1.1.73 | 500637.6.peg.155 or 500637.6.peg.6766 | -
tartronate semialdehyde reductase, NADP | 2-Hydroxy-3-oxopropanoate + H+ + NADPH <-> D-glycerate + NADP+ | cytoplasm | 1.1.1.60 | 500637.6.peg.2577 or 500637.6.peg.6811 | -
Phosphoglycolate Phosphatase | 2-phosphonatoglycolate(3-) + H2O -> glycolate + phosphate | cytoplasm | 3.1.3.18 | 500637.6.peg.1118 or 500637.6.peg.5242 | -
tartrate dehydrogenase | NAD+ + L-tartrate <-> H+ + NADH + Oxaloglycolate | cytoplasm | 1.1.1.93 | 500637.6.peg.155 or 500637.6.peg.6766 | -
meso-Tartaric acid:NAD+ oxidoreductase | NAD+ + meso-Tartrate <-> H+ + NADH + Oxaloglycolate | cytoplasm | 1.1.1.93 | 500637.6.peg.155 or 500637.6.peg.6766 | -

Genes: 500637.6.peg.1160, 500637.6.peg.69, 500637.6.peg.7010, 500637.6.peg.7011, 500637.6.peg.7012, 500637.6.peg.7013, 500637.6.peg.71, 500637.6.peg.72, 500637.6.peg.3482, 500637.6.peg.3483, 500637.6.peg.3484, 500637.6.peg.4276, 500637.6.peg.4277, 500637.6.peg.4278, 500637.6.peg.5199, 500637.6.peg.70, 500637.6.peg.2272, 500637.6.peg.2930, 500637.6.peg.3936, 500637.6.peg.6093, 500637.6.peg.2444, 500637.6.peg.6944, 500637.6.peg.2932, 500637.6.peg.3934, 500637.6.peg.2580, 500637.6.peg.6808, 500637.6.peg.1118, 500637.6.peg.5242, 500637.6.peg.155, 500637.6.peg.6766, 500637.6.peg.2577, 500637.6.peg.6811